Arginine biosynthesis - Mycolicibacterium moriokaense
KEGG pathway mmor00220
Organism: Mycolicibacterium moriokaense (Prokaryotes > Bacteria > Actinomycetota > Mycolicibacterium)
Genes are placed on KEGG's reference pathway by orthology. The organism may not use every step.
Class: Metabolism > Amino acid metabolism

[Ornithine-ammonia cycle (module M00978, complete in this genome)]
Step 1: Ammonia => L-Glutamine. ATP + L-Glutamate + Ammonia <=> ADP + Orthophosphate + L-Glutamine (R00253, EC 6.3.1.2). Catalysed by glutamine synthetase: glnT (MMOR_09130), glnN (MMOR_25700), MMOR_27340, glnA_1 (MMOR_29950), glnA_2 (MMOR_30000), glnA_3 (MMOR_33660), MMOR_41390.
Step 2: L-Glutamine => Carbamoyl phosphate. 2 ATP + L-Glutamine + HCO3- + H2O <=> 2 ADP + Orthophosphate + L-Glutamate + Carbamoyl phosphate (R00575, EC 6.3.5.5). Catalysed by carbamoyl-phosphate synthase large subunit: carB (MMOR_38160); carbamoyl-phosphate synthase small subunit: carA (MMOR_38170).
Step 3: Carbamoyl phosphate => L-Citrulline. Carbamoyl phosphate + L-Ornithine <=> Orthophosphate + L-Citrulline (R01398, EC 2.1.3.3). Catalysed by ornithine carbamoyltransferase: argF (MMOR_31630).
Step 4: L-Citrulline => N-(L-Arginino)succinate. ATP + L-Citrulline + L-Aspartate <=> AMP + Diphosphate + N-(L-Arginino)succinate (R01954, EC 6.3.4.5). Catalysed by argininosuccinate synthase: argG (MMOR_31650).
Step 5: N-(L-Arginino)succinate => L-Arginine. N-(L-Arginino)succinate <=> Fumarate + L-Arginine (R01086, EC 4.3.2.1). Catalysed by argininosuccinate lyase: argH (MMOR_31660).
Step 6: L-Arginine => CO2 + Ammonia. L-Arginine + 2 H2O <=> L-Ornithine + CO2 + 2 Ammonia (R13308, EC 3.5.3.27). Catalysed by arginine dihydrolase: MMOR_54250.

[Ornithine biosynthesis, glutamate => ornithine (module M00028, complete in this genome)]
Step 1: L-Glutamate => N-Acetyl-L-glutamate. Acetyl-CoA + L-Glutamate <=> CoA + N-Acetyl-L-glutamate (R00259, EC 2.3.1.1). Catalysed by amino-acid N-acetyltransferase: MMOR_40650; glutamate N-acetyltransferase / amino-acid N-acetyltransferase: argJ (MMOR_31600); N-acetylglutamate synthase: MMOR_59580.
Step 2: N-Acetyl-L-glutamate => N-Acetyl-L-glutamate 5-phosphate. ATP + N-Acetyl-L-glutamate <=> ADP + N-Acetyl-L-glutamate 5-phosphate (R02649, EC 2.7.2.8). Catalysed by acetylglutamate kinase: argB (MMOR_31610).
Step 3: N-Acetyl-L-glutamate 5-phosphate => N-Acetyl-L-glutamate 5-semialdehyde. N-Acetyl-L-glutamate 5-semialdehyde + Orthophosphate + NADP+ <=> N-Acetyl-L-glutamate 5-phosphate + NADPH + H+ (R03443, EC 1.2.1.38). Catalysed by N-acetyl-gamma-glutamyl-phosphate reductase: argC (MMOR_31590).
Step 4: N-Acetyl-L-glutamate 5-semialdehyde => N-Acetylornithine. N-Acetylornithine + 2-Oxoglutarate <=> N-Acetyl-L-glutamate 5-semialdehyde + L-Glutamate (R02283, EC 2.6.1.11). Catalysed by acetylornithine/N-succinyldiaminopimelate aminotransferase: argD (MMOR_31620).
Step 5: N-Acetylornithine <=> L-Ornithine. N-Acetylornithine + L-Glutamate <=> L-Ornithine + N-Acetyl-L-glutamate (R02282, EC 2.3.1.35). Catalysed by glutamate N-acetyltransferase / amino-acid N-acetyltransferase: argJ.

[Further reactions]
- L-Arginine => L-Ornithine + Urea. L-Arginine + H2O <=> L-Ornithine + Urea (R00551, EC 3.5.3.1). Catalysed by arginase: argI2 (MMOR_42640).
- L-Glutamate <=> Ammonia. L-Glutamate + NAD+ + H2O <=> 2-Oxoglutarate + Ammonia + NADH + H+ (R00243, EC 1.4.1.2). Catalysed by glutamate dehydrogenase: gdh (MMOR_25410).
- L-Arginine <=> L-Citrulline. L-Arginine + H2O <=> L-Citrulline + Ammonia (R00552, EC 3.5.3.6). Catalysed by arginine deiminase: arcA_2 (MMOR_54300), arcA_1 (MMOR_16750).
- L-Glutamine => Ammonia. L-Glutamine + H2O <=> L-Glutamate + Ammonia (R00256, EC 3.5.1.2, 6.3.5.5). Catalysed by carbamoyl-phosphate synthase large subunit: carB; carbamoyl-phosphate synthase small subunit: carA; phosphoribosylformylglycinamidine synthase subunit PurQ / glutaminase: purQ (MMOR_13500).
- Urea-1-carboxylate => CO2. Urea-1-carboxylate + H2O <=> 2 CO2 + 2 Ammonia (R00005, EC 3.5.1.54). Catalysed by allophanate hydrolase: MMOR_33510.
- Urea => Ammonia + HCO3-. Urea + 2 H2O <=> HCO3- + 2 Ammonia (R13420, EC 3.5.1.5). Catalysed by urease subunit alpha: ureC (MMOR_33140); urease subunit beta: ureB (MMOR_33130); urease subunit gamma: ureA (MMOR_33120).
- 2-Oxoglutarate => L-Glutamate. L-Alanine + 2-Oxoglutarate <=> Pyruvate + L-Glutamate (R00258, EC 2.6.1.2). Catalysed by alanine-synthesizing transaminase: MMOR_60740.

[Modules complete in this genome]
- Ornithine biosynthesis, glutamate => ornithine (M00028)
- Arginine biosynthesis, ornithine => arginine (M00844)
- Ornithine-ammonia cycle (M00978)
